A KEGG organism pathway
Organism: Stenotrophomonas rhizophila (Prokaryotes > Bacteria > other Gammaproteobacteria > Stenotrophomonas)
Derived from the reference map by orthology, which does not show that the pathway is active here.

## Reaction sequence 1
(1) UDP => dUDP. dUDP + Thioredoxin disulfide + H2O <=> Thioredoxin + UDP (R02018, EC 1.17.4.1). Catalysed by ribonucleoside-diphosphate reductase alpha chain: BAY15_0336, BAY15_0465; ribonucleoside-diphosphate reductase beta chain: BAY15_0337.
(2) dUDP <=> dUTP. ATP + dUDP <=> ADP + dUTP (R02331, EC 2.7.4.6). Catalysed by nucleoside-diphosphate kinase: BAY15_1707.
(3) dUTP => dUMP. dUTP + H2O <=> dUMP + Diphosphate (R02100, EC 3.6.1.23). Catalysed by dUTP diphosphatase: BAY15_0498.
(4) dUMP => dTMP. dUMP + 5,10-Methylenetetrahydrofolate <=> Dihydrofolate + dTMP (R02101, EC 2.1.1.45). Catalysed by thymidylate synthase: BAY15_0849.
(5) dTMP => dTDP. ATP + dTMP <=> ADP + dTDP (R02094, EC 2.7.4.9). Catalysed by dTMP kinase: BAY15_1043.
(6) dTDP <=> dTTP. ATP + dTDP <=> ADP + dTTP (R02093, EC 2.7.4.6). Catalysed by nucleoside-diphosphate kinase: BAY15_1707.

## Reaction sequence 2
(1) UMP <=> UDP. ATP + UMP <=> ADP + UDP (R00158, EC 2.7.4.22). Catalysed by uridylate kinase: BAY15_1383.
(2) UDP <=> UTP. ATP + UDP <=> ADP + UTP (R00156, EC 2.7.4.6). Catalysed by nucleoside-diphosphate kinase: BAY15_1707.
(3) UTP => CTP. ATP + UTP + Ammonia <=> ADP + Orthophosphate + CTP (R00571, EC 6.3.4.2). Catalysed by CTP synthase: BAY15_1535. Alternatively: ATP + UTP + L-Glutamine + H2O <=> ADP + Orthophosphate + CTP + L-Glutamate (R00573, EC 6.3.4.2). Catalysed by CTP synthase: BAY15_1535.
(4) CTP <=> CDP. ATP + CDP <=> ADP + CTP (R00570, EC 2.7.4.6). Catalysed by nucleoside-diphosphate kinase: BAY15_1707.

## Reaction sequence 3
(1) ADP => dADP. dADP + Thioredoxin disulfide + H2O <=> Thioredoxin + ADP (R02017, EC 1.17.4.1). Catalysed by ribonucleoside-diphosphate reductase alpha chain: BAY15_0336, BAY15_0465; ribonucleoside-diphosphate reductase beta chain: BAY15_0337.
(2) dADP => dATP. ATP + dADP <=> ADP + dATP (R01137, EC 2.7.4.6). Catalysed by nucleoside-diphosphate kinase: BAY15_1707.
(3) New starting compound: GDP => dGDP. dGDP + Thioredoxin disulfide + H2O <=> GDP + Thioredoxin (R02019, EC 1.17.4.1). Catalysed by ribonucleoside-diphosphate reductase alpha chain: BAY15_0336, BAY15_0465; ribonucleoside-diphosphate reductase beta chain: BAY15_0337.
(4) dGDP => dGTP. ATP + dGDP <=> ADP + dGTP (R01857, EC 2.7.4.6). Catalysed by nucleoside-diphosphate kinase: BAY15_1707.
(5) New starting compound: CDP => dCDP. dCDP + Thioredoxin disulfide + H2O <=> Thioredoxin + CDP (R02024, EC 1.17.4.1). Catalysed by ribonucleoside-diphosphate reductase alpha chain: BAY15_0336, BAY15_0465; ribonucleoside-diphosphate reductase beta chain: BAY15_0337.
(6) dCDP <=> dCTP. ATP + dCDP <=> ADP + dCTP (R02326, EC 2.7.4.6). Catalysed by nucleoside-diphosphate kinase: BAY15_1707.
(7) New starting compound: UDP => dUDP. Reaction R02018 (BAY15_0336, BAY15_0465, BAY15_0337), as in step 1 of reaction sequence 1.
(8) dUDP <=> dUTP. Reaction R02331 (BAY15_1707), as in step 2 of reaction sequence 1.

## Reaction sequence 4
(1) L-Glutamine => Carbamoyl phosphate. 2 ATP + L-Glutamine + HCO3- + H2O <=> 2 ADP + Orthophosphate + L-Glutamate + Carbamoyl phosphate (R00575, EC 6.3.5.5). Catalysed by carbamoyl-phosphate synthase large subunit: BAY15_1789; carbamoyl-phosphate synthase small subunit: BAY15_1788.
(2) Carbamoyl phosphate => N-Carbamoyl-L-aspartate. Carbamoyl phosphate + L-Aspartate <=> Orthophosphate + N-Carbamoyl-L-aspartate (R01397, EC 2.1.3.2). Catalysed by aspartate carbamoyltransferase catalytic subunit: BAY15_1097.
(3) N-Carbamoyl-L-aspartate <=> (S)-Dihydroorotate. (S)-Dihydroorotate + H2O <=> N-Carbamoyl-L-aspartate (R01993, EC 3.5.2.3). Catalysed by dihydroorotase: BAY15_2478.
(4) (S)-Dihydroorotate <=> Orotate. (S)-Dihydroorotate + Quinone <=> Orotate + Hydroquinone (R01868, EC 1.3.5.2). Catalysed by dihydroorotate dehydrogenase: BAY15_1730.
(5) Orotate + 5-Phospho-alpha-D-ribose 1-diphosphate <=> Orotidine 5'-phosphate. Orotidine 5'-phosphate + Diphosphate <=> Orotate + 5-Phospho-alpha-D-ribose 1-diphosphate (R01870, EC 2.4.2.10). Catalysed by orotate phosphoribosyltransferase: BAY15_0506.
(6) Orotidine 5'-phosphate => UMP. Orotidine 5'-phosphate <=> UMP + CO2 (R00965, EC 4.1.1.23). Catalysed by orotidine-5'-phosphate decarboxylase: BAY15_0192.

## Further reactions
* 3-Oxopropanoate => 3-Hydroxypropanoate. 3-Hydroxypropanoate + NADP+ <=> 3-Oxopropanoate + NADPH + H+ (R09289, EC 1.1.1.-). Catalysed by 3-hydroxypropanoate dehydrogenase: BAY15_0572.
* Uracil => UMP. UMP + Diphosphate <=> Uracil + 5-Phospho-alpha-D-ribose 1-diphosphate (R00966, EC 2.4.2.9). Catalysed by uracil phosphoribosyltransferase: BAY15_1617.
* UMP => Uridine. UMP + H2O <=> Uridine + Orthophosphate (R00963, EC 3.1.3.5). Catalysed by 5'-nucleotidase: BAY15_2350; 5'/3'-nucleotidase: BAY15_1543.
* UMP => Uracil. UMP + H2O <=> Uracil + D-Ribose 5-phosphate (R12955, EC 3.2.2.10). Catalysed by pyrimidine/purine-5'-nucleotide nucleosidase: BAY15_1492.
* dUMP => dUDP. ATP + dUMP <=> ADP + dUDP (R02098, EC 2.7.4.9). Catalysed by dTMP kinase: BAY15_1043.
* dUMP => Deoxyuridine. dUMP + H2O <=> Deoxyuridine + Orthophosphate (R02102, EC 3.1.3.5). Catalysed by 5'-nucleotidase: BAY15_2350; 5'/3'-nucleotidase: BAY15_1543.
* Deoxyuridine => dUMP. ATP + Deoxyuridine <=> ADP + dUMP (R02099, EC 2.7.1.21). Catalysed by thymidine kinase: BAY15_0186.
* dTMP => Thymidine. dTMP + H2O <=> Thymidine + Orthophosphate (R01569, EC 3.1.3.5). Catalysed by 5'-nucleotidase: BAY15_2350; 5'/3'-nucleotidase: BAY15_1543.
* Thymidine => dTMP. ATP + Thymidine <=> ADP + dTMP (R01567, EC 2.7.1.21). Catalysed by thymidine kinase: BAY15_0186.
* dTMP => Thymine. dTMP + H2O <=> Thymine + 2-Deoxy-D-ribose 1-phosphate (R12956, EC 3.2.2.10). Catalysed by pyrimidine/purine-5'-nucleotide nucleosidase: BAY15_1492.
* dTTP => dTMP. dTTP + H2O <=> dTMP + Diphosphate (R11323, EC 3.6.1.9, 3.6.1.-). Catalysed by nucleoside triphosphate diphosphatase: BAY15_2830; nucleoside triphosphate pyrophosphatase: BAY15_2648.
* UTP => UMP. UTP + H2O <=> UMP + Diphosphate (R00662, EC 3.6.1.9, 3.6.1.-). Catalysed by nucleoside triphosphate diphosphatase: BAY15_2830; nucleoside triphosphate pyrophosphatase: BAY15_2648; UTP pyrophosphatase: BAY15_2708.
* CTP => CMP. CTP + H2O <=> CMP + Diphosphate (R00515, EC 3.6.1.9, 3.6.1.-). Catalysed by nucleoside triphosphate diphosphatase: BAY15_2830; nucleoside triphosphate pyrophosphatase: BAY15_2648.
* CMP => Cytosine. CMP + H2O <=> Cytosine + D-Ribose 5-phosphate (R00510, EC 3.2.2.10). Catalysed by pyrimidine/purine-5'-nucleotide nucleosidase: BAY15_1492.
* Cytosine => Uracil. Cytosine + H2O <=> Uracil + Ammonia (R00974, EC 3.5.4.1). Catalysed by cytosine/creatinine deaminase: BAY15_3211.
* CMP => Cytidine. CMP + H2O <=> Cytidine + Orthophosphate (R00511, EC 3.1.3.5). Catalysed by 5'-nucleotidase: BAY15_2350; 5'/3'-nucleotidase: BAY15_1543.
* CMP <=> CDP. ATP + CMP <=> ADP + CDP (R00512, EC 2.7.4.25). Catalysed by CMP/dCMP kinase: BAY15_1696.
* dCMP => Deoxycytidine. dCMP + H2O <=> Deoxycytidine + Orthophosphate (R01664, EC 3.1.3.5). Catalysed by 5'-nucleotidase: BAY15_2350; 5'/3'-nucleotidase: BAY15_1543.
* dCMP <=> dCDP. ATP + dCMP <=> ADP + dCDP (R01665, EC 2.7.4.25). Catalysed by CMP/dCMP kinase: BAY15_1696.
* 2'-Deoxy-5-hydroxymethylcytidine-5'-diphosphate => 2'-Deoxy-5-hydroxymethylcytidine-5'-triphosphate. 2'-Deoxy-5-hydroxymethylcytidine-5'-diphosphate + ATP <=> 2'-Deoxy-5-hydroxymethylcytidine-5'-triphosphate + ADP (R00139, EC 2.7.4.6). Catalysed by nucleoside-diphosphate kinase: BAY15_1707.
* dCTP => dUTP. dCTP + H2O <=> dUTP + Ammonia (R02325, EC 3.5.4.13). Catalysed by dCTP deaminase: BAY15_2614.
* 5-Methylcytosine => Thymine. 5-Methylcytosine + H2O <=> Thymine + Ammonia (R01411, EC 3.5.4.1). Catalysed by cytosine/creatinine deaminase: BAY15_3211.
* 3'-UMP => Uridine. 3'-UMP + H2O <=> Uridine + Orthophosphate (R01877, EC 3.1.3.6). Catalysed by 5'/3'-nucleotidase: BAY15_1543.
* 3'-CMP => Cytidine. 3'-CMP + H2O <=> Cytidine + Orthophosphate (R02370, EC 3.1.3.6). Catalysed by 5'/3'-nucleotidase: BAY15_1543.

Name of this pathway: Pyrimidine metabolism - Stenotrophomonas rhizophila
KEGG pathway srh00240
Class: Metabolism > Nucleotide metabolism

## Modules complete in this genome
* Pyrimidine ribonucleotide biosynthesis, UMP => UDP/UTP,CDP/CTP (M00052)
* Deoxyribonucleotide biosynthesis, ADP/GDP/CDP/UDP => dATP/dGTP/dCTP/dUTP (M00053)
* Pyrimidine deoxyribonucleotide biosynthesis, UDP => dTTP (M00938)
